One subsystem of Gut microbiome atlas model msp_1548, a genome-scale metabolic model of unclassified Fournierella (metagenomic species pangenome msp_1548): 3 reactions.
The model file names no subsystems; reactions are grouped by the subsystem or pathway that their identifiers have in BiGG, VMH, KEGG or MetaCyc, so a group may be only a fragment of its pathway.

reaction | equation | compartment | EC | gene rule | PMID
rxn01203 | 2,4-Dihydroxyhept-2-enedioate → Pyruvate + 4-Oxobutanoate | cytosol | 4.1.2.- | - | -
4-Hydroxyphenylacetate:CoA ligase (AMP-forming) | ATP + CoA + H+ + 4-Hydroxyphenylacetate → PPi + AMP + 4-Hydroxyphenylacetyl-CoA | cytosol | 6.2.1.30, 6.2.1.- | - | -
3,4-Dihydroxyphenylethyleneglycol:NAD+ oxidoreductase | NADH + H+ + 3,4-Dihydroxymandelaldehyde → NAD + 3,4-Dihydroxyphenylethyleneglycol | cytosol | 1.1.1.1 | - | -

Subsystem: Tyrosine metabolism